# Lipopolysaccharide biosynthesis - Kangiella geojedonensis
KEGG pathway kge00540
Organism: Kangiella geojedonensis (Prokaryotes > Bacteria > other Gammaproteobacteria > Kangiella)
Derived from the reference map by orthology, which does not show that the pathway is active here.
Class: Metabolism > Glycan biosynthesis and metabolism

[KDO2-lipid A biosynthesis, Raetz pathway, LpxL-LpxM type (module M00060, partly present)]
(1) UDP-N-acetyl-alpha-D-glucosamine => UDP-3-O-(3-hydroxytetradecanoyl)-N-acetylglucosamine. (3R)-3-Hydroxytetradecanoyl-[acyl-carrier protein] + UDP-N-acetyl-alpha-D-glucosamine <=> Acyl-carrier protein + UDP-3-O-(3-hydroxytetradecanoyl)-N-acetylglucosamine (R04567, EC 2.3.1.129). Catalysed by UDP-N-acetylglucosamine acyltransferase: TQ33_1580.
(2) UDP-3-O-(3-hydroxytetradecanoyl)-N-acetylglucosamine => UDP-3-O-(3-hydroxytetradecanoyl)-D-glucosamine. UDP-3-O-(3-hydroxytetradecanoyl)-N-acetylglucosamine + H2O <=> UDP-3-O-(3-hydroxytetradecanoyl)-D-glucosamine + Acetate (R04587, EC 3.5.1.108). Catalysed by UDP-3-O-[3-hydroxymyristoyl] N-acetylglucosamine deacetylase: TQ33_1692.
(3) UDP-3-O-(3-hydroxytetradecanoyl)-D-glucosamine => UDP-2,3-bis(3-hydroxytetradecanoyl)glucosamine. UDP-3-O-(3-hydroxytetradecanoyl)-D-glucosamine + (3R)-3-Hydroxytetradecanoyl-[acyl-carrier protein] <=> UDP-2,3-bis(3-hydroxytetradecanoyl)glucosamine + Acyl-carrier protein (R04550, EC 2.3.1.191). Catalysed by UDP-3-O-[3-hydroxymyristoyl] glucosamine N-acyltransferase: TQ33_1582.
(4) UDP-2,3-bis(3-hydroxytetradecanoyl)glucosamine => Lipid X. UDP-2,3-bis(3-hydroxytetradecanoyl)glucosamine + H2O <=> UMP + Lipid X (R04549, EC 3.6.1.54). Catalysed by UDP-2,3-diacylglucosamine hydrolase: TQ33_0572.
(5) UDP-2,3-bis(3-hydroxytetradecanoyl)glucosamine + Lipid X => Lipid A disaccharide. UDP-2,3-bis(3-hydroxytetradecanoyl)glucosamine + Lipid X <=> UDP + Lipid A disaccharide (R04606, EC 2.4.1.182). Catalysed by lipid-A-disaccharide synthase: TQ33_1579.
(6) Lipid A disaccharide => 2,3,2'3'-Tetrakis(3-hydroxytetradecanoyl)-D-glucosaminyl-1,6-beta-D-glucosamine 1,4'-bisphosphate. ATP + Lipid A disaccharide <=> ADP + 2,3,2'3'-Tetrakis(3-hydroxytetradecanoyl)-D-glucosaminyl-1,6-beta-D-glucosamine 1,4'-bisphosphate (R04657, EC 2.7.1.130). Catalysed by tetraacyldisaccharide 4'-kinase: TQ33_1104.
(7) 2,3,2'3'-Tetrakis(3-hydroxytetradecanoyl)-D-glucosaminyl-1,6-beta-D-glucosamine 1,4'-bisphosphate => 3-Deoxy-D-manno-octulosonyl-lipid IV(A). 2,3,2'3'-Tetrakis(3-hydroxytetradecanoyl)-D-glucosaminyl-1,6-beta-D-glucosamine 1,4'-bisphosphate + CMP-3-deoxy-D-manno-octulosonate <=> 3-Deoxy-D-manno-octulosonyl-lipid IV(A) + CMP (R04658, EC 2.4.99.12). Catalysed by 3-deoxy-D-manno-octulosonic-acid transferase: TQ33_0522.
(8) 3-Deoxy-D-manno-octulosonyl-lipid IV(A) => KDO2-lipid IVA. 3-Deoxy-D-manno-octulosonyl-lipid IV(A) + CMP-3-deoxy-D-manno-octulosonate <=> KDO2-lipid IVA + CMP (R05074, EC 2.4.99.13). Catalysed by 3-deoxy-D-manno-octulosonic-acid transferase: TQ33_0522.
(9) KDO2-lipid IVA => Lauroyl-KDO2-lipid IV(A). Dodecanoyl-[acyl-carrier protein] + KDO2-lipid IVA <=> Lauroyl-KDO2-lipid IV(A) + Acyl-carrier protein (R05146, EC 2.3.1.241). Catalysed by Kdo2-lipid IVA lauroyltransferase/acyltransferase: TQ33_2256, TQ33_0249.
(10) Lauroyl-KDO2-lipid IV(A) => KDO2-lipid A. Reaction R05075. No gene is listed for this step.

[Further reactions]
  4'-Dephosphorylated 1-PEtN-KDO-lipid A => H. pylori KDO-lipid A. 4'-Dephosphorylated 1-PEtN-KDO-lipid A + H2O <=> H. pylori KDO-lipid A + (R)-3-(Tetradecanoyloxy)hexadecanoic acid (R12204, EC 3.1.1.-). Catalysed by lipid A 3-O-deacylase: TQ33_1871.
  3-Deoxy-D-manno-octulosonyl-lipid IV(A) => 4-O-Phospho-alpha-Kdo-(2->6)-lipid IVA. 3-Deoxy-D-manno-octulosonyl-lipid IV(A) + ATP <=> 4-O-Phospho-alpha-Kdo-(2->6)-lipid IVA + ADP (R09767, EC 2.7.1.166). Catalysed by 3-deoxy-D-manno-octulosonic acid kinase: TQ33_0240.
  KDO2-lipid A => 3'-O-Deacylated KDO2-lipid A. KDO2-lipid A + H2O <=> 3'-O-Deacylated KDO2-lipid A + (R)-3-(Tetradecanoyloxy)tetradecanoic acid (R12196, EC 3.1.1.-). Catalysed by lipid A 3-O-deacylase: TQ33_1871.
  D-Arabinose 5-phosphate => 3-Deoxy-D-manno-octulosonate 8-phosphate. 3-Deoxy-D-manno-octulosonate 8-phosphate + Orthophosphate <=> Phosphoenolpyruvate + D-Arabinose 5-phosphate + H2O (R03254, EC 2.5.1.55). Catalysed by 2-dehydro-3-deoxyphosphooctonate aldolase (KDO 8-P synthase): TQ33_1472.
  3-Deoxy-D-manno-octulosonate 8-phosphate => 3-Deoxy-D-manno-octulosonate. 3-Deoxy-D-manno-octulosonate 8-phosphate + H2O <=> 3-Deoxy-D-manno-octulosonate + Orthophosphate (R03350, EC 3.1.3.45). Catalysed by 3-deoxy-D-manno-octulosonate 8-phosphate phosphatase (KDO 8-P phosphatase): TQ33_1738.
  3-Deoxy-D-manno-octulosonate => CMP-3-deoxy-D-manno-octulosonate. CTP + 3-Deoxy-D-manno-octulosonate <=> Diphosphate + CMP-3-deoxy-D-manno-octulosonate (R03351, EC 2.7.7.38). Catalysed by 3-deoxy-manno-octulosonate cytidylyltransferase (CMP-KDO synthetase): TQ33_1102.
  D-glycero-beta-D-manno-Heptose 7-phosphate => D-glycero-beta-D-manno-Heptose 1,7-bisphosphate. ATP + D-glycero-beta-D-manno-Heptose 7-phosphate <=> ADP + D-glycero-beta-D-manno-Heptose 1,7-bisphosphate (R05646, EC 2.7.1.167). Catalysed by D-beta-D-heptose 7-phosphate kinase / D-beta-D-heptose 1-phosphate adenosyltransferase: TQ33_1831.
  D-glycero-beta-D-manno-Heptose 1,7-bisphosphate => D-glycero-beta-D-manno-Heptose 1-phosphate. D-glycero-beta-D-manno-Heptose 1,7-bisphosphate + H2O <=> D-glycero-beta-D-manno-Heptose 1-phosphate + Orthophosphate (R05647, EC 3.1.3.82). Catalysed by D-glycero-D-manno-heptose 1,7-bisphosphate phosphatase: TQ33_2179.
  D-glycero-beta-D-manno-Heptose 1-phosphate => ADP-D-glycero-beta-D-manno-heptose. ATP + D-glycero-beta-D-manno-Heptose 1-phosphate <=> Diphosphate + ADP-D-glycero-beta-D-manno-heptose (R05644, EC 2.7.7.70). Catalysed by D-beta-D-heptose 7-phosphate kinase / D-beta-D-heptose 1-phosphate adenosyltransferase: TQ33_1831.
  D-glycero-alpha-D-manno-Heptose 1,7-bisphosphate => D-glycero-alpha-D-manno-Heptose 1-phosphate. D-glycero-alpha-D-manno-Heptose 1,7-bisphosphate + H2O <=> D-glycero-alpha-D-manno-Heptose 1-phosphate + Orthophosphate (R09771, EC 3.1.3.83). Catalysed by D-glycero-D-manno-heptose 1,7-bisphosphate phosphatase: TQ33_2179.
  Octadecanoyl-[acyl-carrier protein] + H. pylori KDO2-lipid IVA <=> Stearoyl-KDO2-lipid IVA + Acyl-carrier protein (R12193, EC 2.3.1.-). Catalysed by Kdo2-lipid IVA lauroyltransferase/acyltransferase: TQ33_2256, TQ33_0249.
  D-Arabinose 5-phosphate <=> D-Ribulose 5-phosphate (R01530, EC 5.3.1.13). Catalysed by arabinose-5-phosphate isomerase: TQ33_1737.
  3-Deoxy-D-manno-octulosonyl-lipid IV(A) + CMP-3-deoxy-D-manno-octulosonate <=> Di[3-deoxy-D-manno-octulosonyl]-lipid IV(A) + CMP (R06285, EC 2.4.99.13). Catalysed by 3-deoxy-D-manno-octulosonic-acid transferase: TQ33_0522.
